Parathyroid hormone synthesis, secretion and action - Aotus nancymaae (Ma's night monkey)
KEGG pathway anan04928
Organism: Aotus nancymaae (Ma's night monkey) (Eukaryotes > Animals > Mammals > Primates)
The steps and any description are KEGG's general ones. This genome's genes are matched to them by orthology.
Class: Organismal Systems > Endocrine system

Parathyroid hormone (PTH) is a key regulator of calcium and phosphorus homeostasis. The principal regulators of PTH secretion are extracellular ionized calcium (Ca2+) and 1,25-dihydroxyvitamin D (1,25(OH)2D3). Under conditions of dietary Ca restriction, a decrement in serum Ca concentration induces release of PTH from the parathyroid gland. PTH acts on bone and kidney to stimulate bone turnover, increase the circulating levels of 1,25(OH)2D3 and calcium and inhibit the reabsorption of phosphate from the glomerular filtrate. This hormone exerts its actions via binding to the PTH/PTH-related peptide receptor (PTH1R). PTH1R primarily activates two sub-types of heterotrimeric Gproteins: Gs and Gq , which in turn regulate the activity of adenylyl cyclases and phospholipase C (PLC) that control the flow of cAMP/PKA and IP/PKC signaling cascades, respectively.

## Interactions and regulation (reference wiring, genes placed by orthology)
  Key: -> activation, -| inhibition, => induced expression, =| repressed expression, --- binding, -+- dissociation, ..> indirect effect, -/- lost interaction, ... state change.
  Calcium cation -> CASR
  CASR -> GNAI1/GNAI2/GNAI3; GNA11/105725245 [GNAQ]
  GNAI1/GNAI2/GNAI3 -| ADCY1 group (ADCY1, ADCY2, ADCY3, ADCY4, ADCY5, ADCY6, ADCY7, ADCY8, ADCY9)
  ADCY1 group -> 3',5'-Cyclic AMP
  GNA11/105725245 [GNAQ] -> PLCB1 group (PLCB1, PLCB4, PLCB2, PLCB3)
  PLCB1 group -> D-myo-Inositol 1,4,5-trisphosphate
  D-myo-Inositol 1,4,5-trisphosphate -> ITPR1/ITPR2/ITPR3
  GCM2/GCM1 => PTH
  SP1 => PTH
  FGF23 -> FGFR1
  FGFR1 --- KL
  Calcitriol -> VDR
  VDR =| PTH
  MAPK3/MAPK1 -> EGR1
  EGR1 =| PTH
  the complex of FGFR1 + KL -> MAPK3/MAPK1 (indirect effect)
  MAPK3/MAPK1 -> SGK1 (phosphorylation)
  MAPK3/MAPK1 -| CYP27B1 (indirect effect)
  MAPK3/MAPK1 -> 105727531 [CYP24A1] (indirect effect)
  SGK1 -> WNK1 group (WNK1, WNK4, WNK2, WNK3); NHERF1 (phosphorylation)
  WNK1 group -> TRPV5; STK39/OXSR1 (phosphorylation)
  STK39/OXSR1 -> SLC12A3 (phosphorylation)
  Calcium cation -> PRKCA/PRKCB/PRKCG
  PRKCA/PRKCB/PRKCG -> TRPV5; NHERF1 (phosphorylation)
  SLC34A3/SLC34A1/SLC34A2 --- NHERF1
  PTH -> PTH1R
  PTH1R -> ARRB2/ARRB1; GNA11/105725245 [GNAQ]; 105727565 [GNAS]/105727567 [GNAS]; GNA12/GNA13; GNAI1/GNAI2/GNAI3
  PLCB1 group -> Diacylglycerol
  Diacylglycerol -> PRKCA/PRKCB/PRKCG
  GNA12/GNA13 -> ARHGEF1 group (ARHGEF1, ARHGEF11, AKAP13, 105705254 [ARHGEF11], 105707345 [ARHGEF11], 105732294 [ARHGEF11], 105734494 [ARHGEF11], 110567596 [ARHGEF11], 135272879 [ARHGEF11], 135272888 [ARHGEF11], 135278082 [ARHGEF11])
  ARHGEF1 group -> RHOA/105716793 [RHOA]
  RHOA/105716793 [RHOA] -> PLD2/PLD1
  105727565 [GNAS]/105727567 [GNAS] -> ADCY1 group
  3',5'-Cyclic AMP -> PRKACB group (PRKACB, PRKACG, PRKACA, 105718960 [PKA], 105731947 [PKA])
  PRKACB group -> CYP27B1 (indirect effect)
  PRKACB group -| 105727531 [CYP24A1]; MEF2A/MEF2C/MEF2D (indirect effect)
  PRKACB group -> TRPV5; NHERF1; 105713627 [EGD2]; CREB1 group (CREB1, ATF2, CREB3L3, CREB3L1, CREB3, CREB3L2, CREB3L4, ATF4, CREB5, ATF6B); RUNX2 (phosphorylation)
  PRKACB group => NR4A2 (indirect effect)
  NR4A2 => FGF23
  MEF2A/MEF2C/MEF2D => SOST
  RUNX2 => MMP13
  CREB1 group => TNFSF11; BCL2; CDKN1A; FOS
  ARRB2/ARRB1 -> ARAF/BRAF/RAF1
  ARAF/BRAF/RAF1 -> MAP2K1 (phosphorylation)
  MAP2K1 -> MAPK3/MAPK1 (phosphorylation)
  GNAI1/GNAI2/GNAI3 -> MMP14 group (MMP14, MMP15, MMP16, MMP17, MMP24, MMP25)
  MMP14 group -> HBEGF
  HBEGF -> EGFR/135271862 [EGFR]
  EGFR/135271862 [EGFR] -> MAPK3/MAPK1 (indirect effect)
  the complex of 105713627 [EGD2] + JUND => BGLAP; LRP6/LRP5/110568512 [LRP5_6]
  FOS --- RUNX2

## Genes
  PLD2 (105722840): (RefSeq) phospholipase D2 isoform X1 [K01115; EC 3.1.4.4]
  PLD1 (105727066): (RefSeq) phospholipase D1 isoform X1 [K01115; EC 3.1.4.4]
  BCL2 (105712961): apoptosis regulator Bcl-2 [K02161]
  PRKCA (105718208): protein kinase C alpha type isoform X3 [K02677; EC 2.7.11.13]
  LRP6 (105704814): (RefSeq) low-density lipoprotein receptor-related protein 6 isoform X1 [K03068]
  LRP5 (105717638): (RefSeq) low-density lipoprotein receptor-related protein 5 isoform X2 [K03068]
  110568512: low-density lipoprotein receptor-related protein 6-like [K03068]
  105713627: nascent polypeptide-associated complex subunit alpha-like [K03626]
  PRKACB (105710314): cAMP-dependent protein kinase catalytic subunit beta isoform X1 [K04345; EC 2.7.11.11]
  PRKACG (105718555): LOW QUALITY PROTEIN: cAMP-dependent protein kinase catalytic subunit gamma [K04345; EC 2.7.11.11]
  105718960: protein kinase A [K04345; EC 2.7.11.11]
  PRKACA (105720944): cAMP-dependent protein kinase catalytic subunit alpha isoform X1 [K04345; EC 2.7.11.11]
  105731947: protein kinase A [K04345; EC 2.7.11.11]
  GNA12 (105719502): guanine nucleotide-binding protein subunit alpha-12 [K04346]
  EGFR (105721853): epidermal growth factor receptor [K04361; EC 2.7.10.1]
  135271862: epidermal growth factor receptor [K04361; EC 2.7.10.1]
  FGFR1 (105733510): fibroblast growth factor receptor 1 [K04362; EC 2.7.10.1]
  BRAF (105713739): B-Raf proto-oncogene serine/threonine-protein kinase [K04365; EC 2.7.11.1]
  RAF1 (105730825): RAF proto-oncogene serine/threonine-protein kinase [K04366; EC 2.7.11.1]
  MAP2K1 (105718717): mitogen-activated protein kinase kinase 1 [K04368; EC 2.7.12.2]
  MAPK3 (105725499): mitogen-activated protein kinase 1/3 [K04371; EC 2.7.11.24]
  MAPK1 (105726903): mitogen-activated protein kinase 1/3 [K04371; EC 2.7.11.24]
  ATF4 (105721811): cyclic AMP-dependent transcription factor ATF-4 [K04374]
  FOS (105707245): (RefSeq) protein c-Fos [K04379]
  ARRB2 (105715149): (RefSeq) beta-arrestin-2 isoform X1 [K04439]
  ARRB1 (105729013): (RefSeq) beta-arrestin-1 isoform X1 [K04439]
  JUND (105711042): transcription factor jun-D [K04449]
  ATF2 (105730599): cyclic AMP-dependent transcription factor ATF-2 [K04450]
  MEF2C (105734652): MADS-box transcription enhancer factor 2C [K04454]
  105716793: transforming protein RhoA [K04513]
  RHOA (105727691): (RefSeq) transforming protein RhoA [K04513]
  PTH1R (105707527): parathyroid hormone receptor 1 [K04585]
  CASR (105733676): calcium-sensing receptor [K04612]
  GNAI1 (105726943): guanine nucleotide-binding protein G(i) subunit alpha [K04630]
  GNAI2 (105727720): guanine nucleotide-binding protein G(i) subunit alpha [K04630]
  GNAI3 (105727858): guanine nucleotide-binding protein G(i) subunit alpha [K04630]
  105727565: guanine nucleotide-binding protein G(s) subunit alpha [K04632]
  105727567: guanine nucleotide-binding protein G(s) subunit alpha [K04632]
  105725245: guanine nucleotide-binding protein G(q) subunit alpha [K04634]
  GNA11 (105706181): guanine nucleotide-binding protein subunit alpha-11 [K04635]
  GNA13 (105718196): guanine nucleotide-binding protein subunit alpha-13 [K04639]
  SP1 (105715866): transcription factor Sp1 [K04684]
  ITPR1 (105730754): inositol 1,4,5-trisphosphate receptor type 1 [K04958]
  ITPR2 (105720568): inositol 1,4,5-trisphosphate receptor type 2 isoform X1 [K04959]
  ITPR3 (105723551): inositol 1,4,5-trisphosphate receptor type 3 [K04960]
  TRPV5 (105713696): transient receptor potential cation channel subfamily V member 5 [K04974]
  PTH (105720087): parathyroid hormone [K05261]
  TNFSF11 (105731687): tumor necrosis factor ligand superfamily member 11 [K05473]
  PLCB1 (105719088): 1-phosphatidylinositol 4,5-bisphosphate phosphodiesterase beta-1 isoform X1 [K05858; EC 3.1.4.11]
  PLCB4 (105719371): 1-phosphatidylinositol 4,5-bisphosphate phosphodiesterase beta-4 isoform X1 [K05858; EC 3.1.4.11]
  PLCB2 (105724146): 1-phosphatidylinositol 4,5-bisphosphate phosphodiesterase beta-2 isoform X1 [K05858; EC 3.1.4.11]
  PLCB3 (105724477): 1-phosphatidylinositol 4,5-bisphosphate phosphodiesterase beta-3 isoform X1 [K05858; EC 3.1.4.11]
  CREB1 (105712804): cyclic AMP-responsive element-binding protein 1 [K05870]
  CDKN1A (105723503): cyclin-dependent kinase inhibitor 1A [K06625]
  105727531: vitamin D3 24-hydroxylase [K07436; EC 1.14.15.16]
  CYP27B1 (105729111): calcidiol 1-monooxygenase (25-hydroxyvitamin D3 1alpha-hydroxylase) [K07438; EC 1.14.15.18]
  MMP14 (105727007): matrix metalloproteinase-14 (membrane-inserted) [K07763; EC 3.4.24.80]
  MMP13 (105719542): matrix metalloproteinase-13 (collagenase 3) [K07994; EC 3.4.24.-]
  MMP15 (105714009): matrix metalloproteinase-15 (membrane-inserted) [K07995; EC 3.4.24.-]
  MMP16 (105725874): matrix metalloproteinase-16 (membrane-inserted) [K07996; EC 3.4.24.-]
  MMP17 (105705162): matrix metalloproteinase-17 (membrane-inserted) [K07997; EC 3.4.24.-]
  MMP24 (105719191): matrix metalloproteinase-24 (membrane-inserted) [K08002; EC 3.4.24.-]
  MMP25 (105709804): matrix metalloproteinase-25 (membrane-inserted) [K08003; EC 3.4.24.-]
  ADCY1 (105721461): adenylate cyclase type 1 [K08041; EC 4.6.1.1]
  ADCY2 (105732981): adenylate cyclase type 2 [K08042; EC 4.6.1.1]
  ADCY3 (105717935): adenylate cyclase type 3 isoform X1 [K08043; EC 4.6.1.1]
  ADCY4 (105727843): adenylate cyclase type 4 isoform X1 [K08044; EC 4.6.1.1]
  ADCY5 (105733651): adenylate cyclase type 5 isoform X2 [K08045; EC 4.6.1.1]
  ADCY6 (105709451): adenylate cyclase type 6 isoform X3 [K08046; EC 4.6.1.1]
  ADCY7 (105730804): adenylate cyclase type 7 [K08047; EC 4.6.1.1]
  ADCY8 (105723783): adenylate cyclase type 8 isoform X1 [K08048; EC 4.6.1.1]
  ADCY9 (105709814): adenylate cyclase type 9 isoform X1 [K08049; EC 4.6.1.1]
  HBEGF (105730387): heparin-binding EGF-like growth factor [K08523]
  RXRA (105712257): retinoid X receptor alpha [K08524]
  105724701: retinoid X receptor alpha [K08524]
  RXRB (105723574): retinoid X receptor beta [K08525]
  RXRG (105728498): retinoid X receptor gamma [K08526]
  VDR (105721842): vitamin D3 receptor [K08539]
  NR4A2 (105719014): nuclear receptor subfamily 4 group A member 2 [K08558]
  STK39 (105708826): serine/threonine-protein kinase OSR1/STK39 [K08835; EC 2.7.11.1]
  OXSR1 (105719552): serine/threonine-protein kinase OSR1/STK39 [K08835; EC 2.7.11.1]
  ARAF (105734540): A-Raf proto-oncogene serine/threonine-protein kinase [K08845; EC 2.7.11.1]
  WNK1 (105705183): WNK lysine deficient protein kinase [K08867; EC 2.7.11.1]
  WNK4 (105711266): WNK lysine deficient protein kinase [K08867; EC 2.7.11.1]
  WNK2 (105725200): WNK lysine deficient protein kinase [K08867; EC 2.7.11.1]
  WNK3 (105730485): WNK lysine deficient protein kinase [K08867; EC 2.7.11.1]
  CREB5 (105713960): cyclic AMP-responsive element-binding protein 5 [K09047]
  CREB3L3 (105705836): cyclic AMP-responsive element-binding protein 3 [K09048]
  CREB3L1 (105717325): cyclic AMP-responsive element-binding protein 3 [K09048]
  CREB3 (105724596): cyclic AMP-responsive element-binding protein 3 [K09048]
  CREB3L2 (105726304): cyclic AMP-responsive element-binding protein 3 [K09048]
  CREB3L4 (105733619): cyclic AMP-responsive element-binding protein 3 [K09048]
  ATF6B (105706381): cyclic AMP-dependent transcription factor ATF-6 beta [K09049]
  EGR1 (105733696): early growth response protein 1 [K09203]
  MEF2A (105707636): MADS-box transcription enhancer factor 2A [K09260]
  MEF2D (105715444): (RefSeq) myocyte-specific enhancer factor 2D isoform X1 [K09262]
  RUNX2 (105714691): runt-related transcription factor 2 [K09278]
  ARHGEF1 (105723454): (RefSeq) rho guanine nucleotide exchange factor 1 isoform X5 [K12330]
  105705254: LOW QUALITY PROTEIN: rho guanine nucleotide exchange factor 11-like [K12331]
  105707345: LOW QUALITY PROTEIN: rho guanine nucleotide exchange factor 11-like [K12331]
  ARHGEF11 (105715515): (RefSeq) rho guanine nucleotide exchange factor 11 isoform X1 [K12331]
  105732294: LOW QUALITY PROTEIN: rho guanine nucleotide exchange factor 11-like [K12331]
  105734494: LOW QUALITY PROTEIN: rho guanine nucleotide exchange factor 11-like [K12331]
  110567596: LOW QUALITY PROTEIN: rho guanine nucleotide exchange factor 11-like [K12331]
  135272879: LOW QUALITY PROTEIN: rho guanine nucleotide exchange factor 11-like [K12331]
  135272888: LOW QUALITY PROTEIN: rho guanine nucleotide exchange factor 11-like [K12331]
  135278082: LOW QUALITY PROTEIN: rho guanine nucleotide exchange factor 11-like [K12331]
  PDE4A (105705980): cAMP-specific phosphodiesterase 4 [K13293; EC 3.1.4.53]
  PDE4B (105710312): cAMP-specific phosphodiesterase 4 [K13293; EC 3.1.4.53]
  PDE4C (105711052): cAMP-specific phosphodiesterase 4 [K13293; EC 3.1.4.53]
  PDE4D (105720640): cAMP-specific phosphodiesterase 4 [K13293; EC 3.1.4.53]
  SGK1 (105732368): serum/glucocorticoid-regulated kinase 1 [K13302; EC 2.7.11.1]
  NHERF1 (105718147): (RefSeq) Na(+)\/H(+) exchange regulatory cofactor NHE-RF1 [K13365]
  SLC12A3 (105714045): (RefSeq) solute carrier family 12 member 3 isoform X1 [K14426]
  SLC34A3 (105712149): (RefSeq) sodium-dependent phosphate transport protein 2C isoform X1 [K14683]
  SLC34A1 (105726833): (RefSeq) sodium-dependent phosphate transport protein 2A isoform X1 [K14683]
  SLC34A2 (105730866): (RefSeq) sodium-dependent phosphate transport protein 2B [K14683]
  KL (105726176): (RefSeq) klotho [K14756; EC 3.2.1.31]
  AKAP13 (105715891): (RefSeq) A-kinase anchor protein 13 isoform X1 [K16529]
  SOST (105711221): sclerostin [K16834]
  PRKCB (105725611): protein kinase C beta type isoform X1 [K19662; EC 2.7.11.13]
  PRKCG (105732524): protein kinase C gamma type isoform X1 [K19663; EC 2.7.11.13]
  GCM2 (105708682): chorion-specific transcription factor GCM [K21598]
  GCM1 (105709583): chorion-specific transcription factor GCM [K21598]
  FGF23 (105719723): fibroblast growth factor 23 [K22428]
  BGLAP (105715454): osteocalcin [K22609]
